Pathway: Phenylalanine metabolism - Oncorhynchus nerka (sockeye salmon)
KEGG pathway one00360
Organism: Oncorhynchus nerka (sockeye salmon) (Eukaryotes > Animals > Fishes > other Teleostei)
The steps and any description are KEGG's general ones. This genome's genes are matched to them by orthology.
Class: Metabolism > Amino acid metabolism

Reactions
* Phenylpyruvate <=> L-Phenylalanine. L-Phenylalanine + 2-Oxoglutarate <=> Phenylpyruvate + L-Glutamate (R00694, EC 2.6.1.1, 2.6.1.5). Catalysed by tyrosine aminotransferase: tat (115109329), 115134345; aspartate aminotransferase, cytoplasmic: got1 (115113060), 115121514, got1l1 (115140578); aspartate aminotransferase, mitochondrial: got2a (115109396), 115112316, 115112322, 115134274.
* Phenylpyruvate => 2-Hydroxyphenylacetate. Phenylpyruvate + Oxygen <=> 2-Hydroxyphenylacetate + CO2 (R01372, EC 1.13.11.27). Catalysed by 4-hydroxyphenylpyruvate dioxygenase: 115111020, 115139952, hpda (115144994).
* Phenylacetaldehyde <=> Phenylacetic acid. Phenylacetaldehyde + NAD+ + H2O <=> Phenylacetic acid + NADH + H+ (R02536, EC 1.2.1.5). Catalysed by aldehyde dehydrogenase (NAD(P)+): 115104366, 115110842, aldh3b4 (115111335).
* Phenylacetaldehyde <=> Phenylacetic acid. Phenylacetaldehyde + NADP+ + H2O <=> Phenylacetic acid + NADPH + H+ (R02537, EC 1.2.1.5). Catalysed by aldehyde dehydrogenase (NAD(P)+): 115104366, 115110842, aldh3b4.
* Phenylpyruvate <=> 2-Hydroxy-3-phenylpropenoate (R01378, EC 5.3.2.1). Catalysed by phenylpyruvate tautomerase: 115130553.
* L-Phenylalanine => Phenylpyruvate. L-Phenylalanine + H2O + Oxygen <=> Phenylpyruvate + Ammonia + Hydrogen peroxide (R00689, EC 1.4.3.2). Catalysed by L-amino-acid oxidase: 115134799, 115141709.
* L-Phenylalanine => Phenethylamine. L-Phenylalanine <=> Phenethylamine + CO2 (R00699, EC 4.1.1.28). Catalysed by aromatic-L-amino-acid/L-tryptophan decarboxylase: ddc (115140956).
* Phenethylamine <=> Phenylacetaldehyde. Phenethylamine + Oxygen + H2O <=> Phenylacetaldehyde + Ammonia + Hydrogen peroxide (R02613, EC 1.4.3.21, 1.4.3.4). Catalysed by monoamine oxidase: maoa (115112455), 115121723, si:ch211-127i16.2 (115123738); primary-amine oxidase: 115110537.
* L-Phenylalanine => L-Tyrosine. Tetrahydrobiopterin + L-Phenylalanine + Oxygen <=> Dihydrobiopterin + L-Tyrosine + H2O (R01795, EC 1.14.16.1). Catalysed by phenylalanine-4-hydroxylase: 115107068, 115133030.

Compounds on the reference map, across all species
Pyruvate; Acetyl-CoA; Succinate; L-Phenylalanine; L-Tyrosine; Acetaldehyde; Succinyl-CoA; Fumarate; Phenylpyruvate; trans-Cinnamate; Benzoyl-CoA; Phenylacetyl-CoA; 2-Hydroxy-2,4-pentadienoate; Phenylacetaldehyde; 4-Hydroxyphenylacetate; 3-(2-Hydroxyphenyl)propanoate; trans-2-Hydroxycinnamate; alpha-Oxo-benzeneacetic acid; 3-Oxoadipyl-CoA; D-Phenylalanine; 2-Phenylacetamide; 2-Hydroxy-3-phenylpropenoate; N-Acetyl-L-phenylalanine; 4-Hydroxy-2-oxopentanoate; 3-(2,3-Dihydroxyphenyl)propanoate; Phenylacetylglutamine; 2-Hydroxy-6-oxonona-2,4-diene-1,9-dioate; Phenethylamine; 3-Hydroxyphenylacetate; Phenylacetylglycine; Phenyllactate; Phenylpropanoate; 2-Hydroxyphenylacetate; Phenylethyl alcohol; 2,6-Dihydroxyphenylacetate; Phenylacetic acid; 3-(3-Hydroxyphenyl)propanoic acid; cis-3-(Carboxy-ethyl)-3,5-cyclo-hexadiene-1,2-diol; trans-3-Hydroxycinnamate; cis-3-(3-Carboxyethenyl)-3,5-cyclohexadiene-1,2-diol; trans-2,3-Dihydroxycinnamate; 2-Hydroxy-6-ketononatrienedioate; 5-Carboxy-2-pentenoyl-CoA; (3S)-3-Hydroxyadipyl-CoA; Phenylglyoxylyl-CoA; 3-Oxo-5,6-dehydrosuberyl-CoA; 3-Oxo-5,6-dehydrosuberyl-CoA semialdehyde; 2-Oxepin-2(3H)-ylideneacetyl-CoA; 2-(1,2-Epoxy-1,2-dihydrophenyl)acetyl-CoA; Polyporic acid; Ascocorynin

Related pathways
* Glycolysis / Gluconeogenesis; Citrate cycle (TCA cycle); Tyrosine metabolism; Phenylalanine, tyrosine and tryptophan biosynthesis
